L-tryptophan biosynthesis in Natronorubrum tibetense GA33

Class: Amino-acid biosynthesis. Proteins placed by automatic annotation (unreviewed entries).

Sub-pathway: L-tryptophan from chorismate
Step 1 of 5: anthranilate synthase (EC 4.1.3.27). Genes: C496_20215 (L9VJZ1), trpE (C496_02377, L9W907)
  chorismate + L-glutamine = anthranilate + pyruvate + L-glutamate + H(+) [RHEA:21732]
Step 2 of 5: anthranilate phosphoribosyltransferase (EC 2.4.2.18). Genes: trpD (C496_02387, L9WBR7)
  N-(5-phospho-beta-D-ribosyl)anthranilate + diphosphate = 5-phospho-alpha-D-ribose 1-diphosphate + anthranilate [RHEA:11768]
Step 3 of 5: phosphoribosylanthranilate isomerase (EC 5.3.1.24). Genes: trpF (C496_02382, L9W8S1)
  N-(5-phospho-beta-D-ribosyl)anthranilate = 1-(2-carboxyphenylamino)-1-deoxy-D-ribulose 5-phosphate [RHEA:21540]
Step 4 of 5: indole-3-glycerol-phosphate synthase (EC 4.1.1.48). Genes: trpC (C496_06627, L9W3T9)
  1-(2-carboxyphenylamino)-1-deoxy-D-ribulose 5-phosphate + H(+) = (1S,2R)-1-C-(indol-3-yl)glycerol 3-phosphate + CO2 + H2O [RHEA:23476]
Step 5 of 5: tryptophan synthase (EC 4.2.1.20). Genes: trpB (C496_10341, L9VV80), trpB (C496_06622, L9W0Z9), trpA (C496_06617, L9W107)
  (1S,2R)-1-C-(indol-3-yl)glycerol 3-phosphate + L-serine = D-glyceraldehyde 3-phosphate + L-tryptophan + H2O [RHEA:10532]

Not placed at a step:
Member: isochorismate synthase (EC 5.4.4.2). Genes: C496_17047 (L9VMB1)
  chorismate = isochorismate [RHEA:18985]
